ecModel_batch (Yeast-Species-GEMs, ec_Komagataella_pastoris_GEM): Ubiquinone and other terpenoid-quinone biosynthesis
Organism: Komagataella pastoris (genes given as their S. cerevisiae orthologs)
19 reactions and 11 genes.

1. 2-hexaprenyl-6-methoxyphenol monooxygenase (No1) (r_0022No1)
   2-hexaprenyl-6-methoxyphenol [mitochondrion] + oxygen [mitochondrion] + 3.5476e-09 prot_O13525 [cytoplasm] + 3.5476e-09 prot_P27680 [cytoplasm] + 3.5476e-09 prot_P27697 [cytoplasm] + 3.5476e-09 prot_P41735 [cytoplasm] + 3.5476e-09 prot_P49017 [cytoplasm] + 3.5476e-09 prot_P53318 [cytoplasm] + 3.5476e-09 prot_Q05779 [cytoplasm] → 2-hexaprenyl-6-methoxy-1,4-benzoquinone [mitochondrion] + H2O [mitochondrion]
   Genes: COQ4 [YDR204W] and COQ8 [YGL119W] and COQ6 [YGR255C] and COQ9 [YLR201C] and COQ5 [YML110C] and COQ3 [YOL096C] and CAT5 [YOR125C]

2. 2-hexaprenyl-6-methoxy-1,4-benzoquinone methyltransferase (No1) (r_0021No1)
   2-hexaprenyl-6-methoxy-1,4-benzoquinone [mitochondrion] + S-adenosyl-L-methionine [mitochondrion] + 1.3623e-06 prot_O13525 [cytoplasm] + 1.3623e-06 prot_P27680 [cytoplasm] + 1.3623e-06 prot_P27697 [cytoplasm] + 1.3623e-06 prot_P41735 [cytoplasm] + 1.3623e-06 prot_P49017 [cytoplasm] + 1.3623e-06 prot_P53318 [cytoplasm] + 1.3623e-06 prot_Q05779 [cytoplasm] → 2-hexaprenyl-6-methoxy-3-methyl-1,4-benzoquinone [mitochondrion] + H+ [mitochondrion] + S-adenosyl-L-homocysteine [mitochondrion]
   Genes: COQ4 [YDR204W] and COQ8 [YGL119W] and COQ6 [YGR255C] and COQ9 [YLR201C] and COQ5 [YML110C] and COQ3 [YOL096C] and CAT5 [YOR125C]

3. quinone oxidoreductase (No1) (r_0963No1)
   2-hexaprenyl-6-methoxy-3-methyl-1,4-benzoquinone [mitochondrion] + H+ [mitochondrion] + NADH [mitochondrion] + oxygen [mitochondrion] + 1.4029e-07 prot_O13525 [cytoplasm] + 1.4029e-07 prot_P27680 [cytoplasm] + 1.4029e-07 prot_P27697 [cytoplasm] + 1.4029e-07 prot_P41735 [cytoplasm] + 1.4029e-07 prot_P49017 [cytoplasm] + 1.4029e-07 prot_P53318 [cytoplasm] + 1.4029e-07 prot_Q05779 [cytoplasm] → 2-hexaprenyl-5-hydroxy-6-methoxy-3-methyl-1,4-benzoquinone [mitochondrion] + H2O [mitochondrion] + NAD [mitochondrion]
   Genes: COQ4 [YDR204W] and COQ8 [YGL119W] and COQ6 [YGR255C] and COQ9 [YLR201C] and COQ5 [YML110C] and COQ3 [YOL096C] and CAT5 [YOR125C]

4. hexaprenyldihydroxybenzoate methyltransferase (No1) (r_0532No1)
   2-hexaprenyl-5-hydroxy-6-methoxy-3-methyl-1,4-benzoquinone [mitochondrion] + H+ [mitochondrion] + S-adenosyl-L-methionine [mitochondrion] + 1.3623e-06 prot_O13525 [cytoplasm] + 1.3623e-06 prot_P27680 [cytoplasm] + 1.3623e-06 prot_P27697 [cytoplasm] + 1.3623e-06 prot_P41735 [cytoplasm] + 1.3623e-06 prot_P49017 [cytoplasm] + 1.3623e-06 prot_P53318 [cytoplasm] + 1.3623e-06 prot_Q05779 [cytoplasm] → S-adenosyl-L-homocysteine [mitochondrion] + ubiquinol-6 [mitochondrion]
   Genes: COQ4 [YDR204W] and COQ8 [YGL119W] and COQ6 [YGR255C] and COQ9 [YLR201C] and COQ5 [YML110C] and COQ3 [YOL096C] and CAT5 [YOR125C]

5. hydroxybenzoate octaprenyltransferase (No1) (r_0555No1)
   4-hydroxybenzoate [mitochondrion] + hexaprenyl diphosphate [mitochondrion] + 0.036619 prot_P32378 [cytoplasm] → 3-hexaprenyl-4-hydroxybenzoic acid [mitochondrion] + diphosphate [mitochondrion]
   Genes: COQ2 [YNR041C]

6. S-adenosyl-L-methionine:3-hexaprenyl-4,5-dihydroxylate O-methyltransferase (No1) (r_0985No1)
   3-hexaprenyl-4,5-dihydroxybenzoic acid [mitochondrion] + S-adenosyl-L-methionine [mitochondrion] + 1.3623e-06 prot_O13525 [cytoplasm] + 1.3623e-06 prot_P27680 [cytoplasm] + 1.3623e-06 prot_P27697 [cytoplasm] + 1.3623e-06 prot_P41735 [cytoplasm] + 1.3623e-06 prot_P49017 [cytoplasm] + 1.3623e-06 prot_P53318 [cytoplasm] + 1.3623e-06 prot_Q05779 [cytoplasm] → 3-hexaprenyl-4-hydroxy-5-methoxybenzoic acid [mitochondrion] + H+ [mitochondrion] + S-adenosyl-L-homocysteine [mitochondrion]
   Genes: COQ4 [YDR204W] and COQ8 [YGL119W] and COQ6 [YGR255C] and COQ9 [YLR201C] and COQ5 [YML110C] and COQ3 [YOL096C] and CAT5 [YOR125C]

7. 2-aminoadipate transaminase (arm) (arm_r_0018)
   2-oxoadipic acid + L-glutamate → pmet_r_0018  (cytoplasm)
   Genes: YER152C or ARO8 [YGL202W] or BNA3 [YJL060W]

8. 2-aminoadipate transaminase (No1) (r_0018No1)
   pmet_r_0018 + 1.8038e-07 prot_P10356 → 2-oxoglutarate + L-2-aminoadipate  (cytoplasm)
   Genes: YER152C

9. phenylalanine transaminase (No1) (r_0851No1)
   2-oxoglutarate + L-phenylalanine + 2.3148e-07 prot_P53090 → keto-phenylpyruvate + L-glutamate  (cytoplasm)
   Genes: ARO8 [YGL202W]

10. phenylalanine transaminase (reversible) (No1) (r_0851_REVNo1)
   keto-phenylpyruvate + L-glutamate + 2.3148e-07 prot_P53090 → 2-oxoglutarate + L-phenylalanine  (cytoplasm)
   Genes: ARO8 [YGL202W]

11. tryptophan transaminase (No1) (r_1056No1)
   2-oxoglutarate + L-tryptophan + 7.9365e-07 prot_P53090 → indole-3-pyruvate + L-glutamate  (cytoplasm)
   Genes: ARO8 [YGL202W]

12. tyrosine transaminase (No1) (r_1063No1)
   3-(4-hydroxyphenyl)pyruvate + L-glutamate + 2.3148e-07 prot_P53090 → 2-oxoglutarate + L-tyrosine  (cytoplasm)
   Genes: ARO8 [YGL202W]

13. 2-aminoadipate transaminase (reversible) (arm) (arm_r_0018_REV)
   2-oxoglutarate + L-2-aminoadipate → pmet_r_0018_REV  (cytoplasm)
   Genes: YER152C or ARO8 [YGL202W] or BNA3 [YJL060W]

14. 2-aminoadipate transaminase (reversible) (No1) (r_0018_REVNo1)
   9.992e-07 prot_P10356 + pmet_r_0018_REV → 2-oxoadipic acid + L-glutamate  (cytoplasm)
   Genes: YER152C

15. 2-aminoadipate transaminase (reversible) (No2) (r_0018_REVNo2)
   9.992e-07 prot_P53090 + pmet_r_0018_REV → 2-oxoadipic acid + L-glutamate  (cytoplasm)
   Genes: ARO8 [YGL202W]

16. 2-aminoadipate transaminase (reversible) (No3) (r_0018_REVNo3)
   3.6216e-05 prot_P47039 + pmet_r_0018_REV → 2-oxoadipic acid + L-glutamate  (cytoplasm)
   Genes: BNA3 [YJL060W]

17. tyrosine transaminase (reversible) (No1) (r_1063_REVNo1)
   2-oxoglutarate + L-tyrosine + 5.5556e-07 prot_P53090 → 3-(4-hydroxyphenyl)pyruvate + L-glutamate  (cytoplasm)
   Genes: ARO8 [YGL202W]

18. 2-aminoadipate transaminase (No2) (r_0018No2)
   pmet_r_0018 + 2.3148e-07 prot_P53090 → 2-oxoglutarate + L-2-aminoadipate  (cytoplasm)
   Genes: ARO8 [YGL202W]

19. 2-aminoadipate transaminase (No3) (r_0018No3)
   pmet_r_0018 + 1.8038e-07 prot_P47039 → 2-oxoglutarate + L-2-aminoadipate  (cytoplasm)
   Genes: BNA3 [YJL060W]